# Valine, leucine and isoleucine degradation - Pseudomonas antarctica
KEGG pathway panr00280
Organism: Pseudomonas antarctica (Prokaryotes > Bacteria > other Gammaproteobacteria > Pseudomonas)
Derived from the reference map by orthology, which does not show that the pathway is active here.
Class: Metabolism > Amino acid metabolism

Leucine degradation, leucine => acetoacetate + acetyl-CoA (module M00036, complete in this genome)
Step 1: L-Leucine <=> 4-Methyl-2-oxopentanoate. L-Leucine + 2-Oxoglutarate <=> 4-Methyl-2-oxopentanoate + L-Glutamate (R01090, EC 2.6.1.42). Catalysed by branched-chain amino acid aminotransferase: A7J50_3623.
Step 2: 4-Methyl-2-oxopentanoate + Enzyme N6-(lipoyl)lysine => [Dihydrolipoyllysine-residue (2-methylpropanoyl)transferase] S-(3-methylbutanoyl)dihydrolipoyllysine. 4-Methyl-2-oxopentanoate + Thiamin diphosphate <=> 3-Methyl-1-hydroxybutyl-ThPP + CO2 (R07601, EC 1.2.4.4). Catalysed by 2-oxoisovalerate dehydrogenase E1 component subunit alpha: A7J50_3619; 2-oxoisovalerate dehydrogenase E1 component subunit beta: A7J50_3620. Then: 3-Methyl-1-hydroxybutyl-ThPP + Enzyme N6-(lipoyl)lysine <=> [Dihydrolipoyllysine-residue (2-methylpropanoyl)transferase] S-(3-methylbutanoyl)dihydrolipoyllysine + Thiamin diphosphate (R07602, EC 1.2.4.4). Catalysed by 2-oxoisovalerate dehydrogenase E1 component subunit alpha: A7J50_3619; 2-oxoisovalerate dehydrogenase E1 component subunit beta: A7J50_3620.
Step 3: [Dihydrolipoyllysine-residue (2-methylpropanoyl)transferase] S-(3-methylbutanoyl)dihydrolipoyllysine => 3-Methylbutanoyl-CoA + Enzyme N6-(dihydrolipoyl)lysine. 3-Methylbutanoyl-CoA + Enzyme N6-(dihydrolipoyl)lysine <=> CoA + [Dihydrolipoyllysine-residue (2-methylpropanoyl)transferase] S-(3-methylbutanoyl)dihydrolipoyllysine (R04097, EC 2.3.1.168). Catalysed by 2-oxoisovalerate dehydrogenase E2 component (dihydrolipoyl transacylase): A7J50_3621.
Step 4: Enzyme N6-(dihydrolipoyl)lysine => Enzyme N6-(lipoyl)lysine. Enzyme N6-(dihydrolipoyl)lysine + NAD+ <=> Enzyme N6-(lipoyl)lysine + NADH + H+ (R07618, EC 1.8.1.4). Catalysed by dihydrolipoyl dehydrogenase: A7J50_1956, A7J50_3622.
Step 5: From the product of step 3: 3-Methylbutanoyl-CoA => 3-Methylcrotonyl-CoA. 3-Methylbutanoyl-CoA + FAD <=> 3-Methylcrotonyl-CoA + FADH2 (R04095, EC 1.3.8.4, 1.3.8.7). Catalysed by acyl-CoA dehydrogenase: A7J50_2198, A7J50_3544, A7J50_4268; isovaleryl-CoA dehydrogenase: A7J50_3550.
Step 6: 3-Methylcrotonyl-CoA => 3-Methylglutaconyl-CoA. ATP + 3-Methylcrotonyl-CoA + HCO3- <=> ADP + Orthophosphate + 3-Methylglutaconyl-CoA (R04138, EC 6.4.1.4). Catalysed by 3-methylcrotonyl-CoA carboxylase alpha subunit: A7J50_3553; 3-methylcrotonyl-CoA carboxylase beta subunit: A7J50_3551.
Step 7: 3-Methylglutaconyl-CoA <=> (S)-3-Hydroxy-3-methylglutaryl-CoA. (S)-3-Hydroxy-3-methylglutaryl-CoA <=> 3-Methylglutaconyl-CoA + H2O (R02085, EC 4.2.1.18). Catalysed by methylglutaconyl-CoA hydratase: A7J50_3552.
Step 8: (S)-3-Hydroxy-3-methylglutaryl-CoA => Acetoacetate. (S)-3-Hydroxy-3-methylglutaryl-CoA <=> Acetyl-CoA + Acetoacetate (R01360, EC 4.1.3.4). Catalysed by hydroxymethylglutaryl-CoA lyase: A7J50_1546, A7J50_3547.

Further reactions
  (S)-Methylmalonyl-CoA <=> (R)-Methylmalonyl-CoA. (R)-Methylmalonyl-CoA <=> (S)-Methylmalonyl-CoA (R02765, EC 5.1.99.1). Catalysed by methylmalonyl-CoA/ethylmalonyl-CoA epimerase: A7J50_3910.
  L-Leucine <=> 4-Methyl-2-oxopentanoate. L-Leucine + H2O + NAD+ <=> 4-Methyl-2-oxopentanoate + Ammonia + NADH + H+ (R01088, EC 1.4.1.9). Catalysed by leucine dehydrogenase: A7J50_1034.
  3-Methyl-2-oxobutanoic acid + Thiamin diphosphate => 2-Methyl-1-hydroxypropyl-ThPP. 3-Methyl-2-oxobutanoic acid + Thiamin diphosphate <=> 2-Methyl-1-hydroxypropyl-ThPP + CO2 (R07599, EC 1.2.4.4). Catalysed by 2-oxoisovalerate dehydrogenase E1 component subunit alpha: A7J50_3619; 2-oxoisovalerate dehydrogenase E1 component subunit beta: A7J50_3620.
  2-Methyl-1-hydroxypropyl-ThPP + Enzyme N6-(lipoyl)lysine <=> [Dihydrolipoyllysine-residue (2-methylpropanoyl)transferase] S-(2-methylpropanoyl)dihydrolipoyllysine + Thiamin diphosphate (R07600, EC 1.2.4.4). Catalysed by 2-oxoisovalerate dehydrogenase E1 component subunit alpha: A7J50_3619; 2-oxoisovalerate dehydrogenase E1 component subunit beta: A7J50_3620.
  (S)-3-Methyl-2-oxopentanoic acid + Thiamin diphosphate => 2-Methyl-1-hydroxybutyl-ThPP. (S)-3-Methyl-2-oxopentanoic acid + Thiamin diphosphate <=> 2-Methyl-1-hydroxybutyl-ThPP + CO2 (R07603, EC 1.2.4.4). Catalysed by 2-oxoisovalerate dehydrogenase E1 component subunit alpha: A7J50_3619; 2-oxoisovalerate dehydrogenase E1 component subunit beta: A7J50_3620.
  Enzyme N6-(lipoyl)lysine + 2-Methyl-1-hydroxybutyl-ThPP => [Dihydrolipoyllysine-residue (2-methylpropanoyl)transferase] S-(2-methylbutanoyl)dihydrolipoyllysine + Thiamin diphosphate. 2-Methyl-1-hydroxybutyl-ThPP + Enzyme N6-(lipoyl)lysine <=> [Dihydrolipoyllysine-residue (2-methylpropanoyl)transferase] S-(2-methylbutanoyl)dihydrolipoyllysine + Thiamin diphosphate (R07604, EC 1.2.4.4). Catalysed by 2-oxoisovalerate dehydrogenase E1 component subunit alpha: A7J50_3619; 2-oxoisovalerate dehydrogenase E1 component subunit beta: A7J50_3620.
  [Dihydrolipoyllysine-residue (2-methylpropanoyl)transferase] S-(2-methylbutanoyl)dihydrolipoyllysine => (S)-2-Methylbutanoyl-CoA + Enzyme N6-(dihydrolipoyl)lysine. (S)-2-Methylbutanoyl-CoA + Enzyme N6-(dihydrolipoyl)lysine <=> CoA + [Dihydrolipoyllysine-residue (2-methylpropanoyl)transferase] S-(2-methylbutanoyl)dihydrolipoyllysine (R03174, EC 2.3.1.168). Catalysed by 2-oxoisovalerate dehydrogenase E2 component (dihydrolipoyl transacylase): A7J50_3621.
  (S)-2-Methylbutanoyl-CoA => 2-Methylbut-2-enoyl-CoA. (S)-2-Methylbutanoyl-CoA + Acceptor <=> 2-Methylbut-2-enoyl-CoA + Reduced acceptor (R03172, EC 1.3.8.1, 1.3.8.7). Catalysed by butyryl-CoA dehydrogenase: A7J50_2976; acyl-CoA dehydrogenase: A7J50_2198, A7J50_3544, A7J50_4268.
  2-Methylbut-2-enoyl-CoA => (2S,3S)-3-Hydroxy-2-methylbutanoyl-CoA. (2S,3S)-3-Hydroxy-2-methylbutanoyl-CoA <=> 2-Methylbut-2-enoyl-CoA + H2O (R04204, EC 4.2.1.17). Catalysed by enoyl-CoA hydratase: A7J50_2975; 3-hydroxyacyl-CoA dehydrogenase / enoyl-CoA hydratase / 3-hydroxybutyryl-CoA epimerase: A7J50_4424; 3-hydroxyacyl-CoA dehydrogenase / enoyl-CoA hydratase / 3-hydroxybutyryl-CoA epimerase / enoyl-CoA isomerase: A7J50_1678.
  (2S,3S)-3-Hydroxy-2-methylbutanoyl-CoA <=> 2-Methylacetoacetyl-CoA. (2S,3S)-3-Hydroxy-2-methylbutanoyl-CoA + NAD+ <=> 2-Methylacetoacetyl-CoA + NADH + H+ (R04203, EC 1.1.1.35). Catalysed by 3-hydroxyacyl-CoA dehydrogenase / enoyl-CoA hydratase / 3-hydroxybutyryl-CoA epimerase: A7J50_4424; 3-hydroxyacyl-CoA dehydrogenase / enoyl-CoA hydratase / 3-hydroxybutyryl-CoA epimerase / enoyl-CoA isomerase: A7J50_1678.
  2-Methylacetoacetyl-CoA => Propanoyl-CoA + Acetyl-CoA. Propanoyl-CoA + Acetyl-CoA <=> CoA + 2-Methylacetoacetyl-CoA (R00927, EC 2.3.1.16). Catalysed by acetyl-CoA acyltransferase: A7J50_1679, A7J50_3994.
  Acetyl-CoA <=> Acetoacetyl-CoA. 2 Acetyl-CoA <=> CoA + Acetoacetyl-CoA (R00238, EC 2.3.1.16, 2.3.1.9). Catalysed by acetyl-CoA C-acetyltransferase: A7J50_0637, A7J50_2153, A7J50_2581, A7J50_2977, A7J50_3331, A7J50_4425; acetyl-CoA acyltransferase: A7J50_1679, A7J50_3994.
  [Dihydrolipoyllysine-residue (2-methylpropanoyl)transferase] S-(2-methylpropanoyl)dihydrolipoyllysine => 2-Methylpropanoyl-CoA + Enzyme N6-(dihydrolipoyl)lysine. 2-Methylpropanoyl-CoA + Enzyme N6-(dihydrolipoyl)lysine <=> CoA + [Dihydrolipoyllysine-residue (2-methylpropanoyl)transferase] S-(2-methylpropanoyl)dihydrolipoyllysine (R02662, EC 2.3.1.168). Catalysed by 2-oxoisovalerate dehydrogenase E2 component (dihydrolipoyl transacylase): A7J50_3621.
  2-Methylpropanoyl-CoA => 2-Methylprop-2-enoyl-CoA. 2-Methylpropanoyl-CoA + Acceptor <=> 2-Methylprop-2-enoyl-CoA + Reduced acceptor (R02661, EC 1.3.8.1, 1.3.8.7). Catalysed by butyryl-CoA dehydrogenase: A7J50_2976; acyl-CoA dehydrogenase: A7J50_2198, A7J50_3544, A7J50_4268.
  2-Methylprop-2-enoyl-CoA => (S)-3-Hydroxyisobutyryl-CoA. 2-Methylprop-2-enoyl-CoA + H2O <=> (S)-3-Hydroxyisobutyryl-CoA (R04224, EC 4.2.1.17). Catalysed by enoyl-CoA hydratase: A7J50_2975; 3-hydroxyacyl-CoA dehydrogenase / enoyl-CoA hydratase / 3-hydroxybutyryl-CoA epimerase: A7J50_4424; 3-hydroxyacyl-CoA dehydrogenase / enoyl-CoA hydratase / 3-hydroxybutyryl-CoA epimerase / enoyl-CoA isomerase: A7J50_1678.
  (S)-3-Hydroxyisobutyrate <=> (S)-Methylmalonate semialdehyde. (S)-3-Hydroxyisobutyrate + NAD+ <=> (S)-Methylmalonate semialdehyde + NADH + H+ (R05066, EC 1.1.1.31). Catalysed by 3-hydroxyisobutyrate dehydrogenase: A7J50_4947.
  (S)-Methylmalonate semialdehyde => Methylmalonate. (S)-Methylmalonate semialdehyde + NAD+ + H2O <=> Methylmalonate + NADH + H+ (R03869, EC 1.2.1.3). Catalysed by aldehyde dehydrogenase (NAD+): A7J50_2074.
  3-Methylcrotonyl-CoA <=> 3-Hydroxyisovaleryl-CoA. 3-Hydroxyisovaleryl-CoA <=> 3-Methylcrotonyl-CoA + H2O (R04137, EC 4.2.1.17). Catalysed by enoyl-CoA hydratase: A7J50_2975; 3-hydroxyacyl-CoA dehydrogenase / enoyl-CoA hydratase / 3-hydroxybutyryl-CoA epimerase: A7J50_4424; 3-hydroxyacyl-CoA dehydrogenase / enoyl-CoA hydratase / 3-hydroxybutyryl-CoA epimerase / enoyl-CoA isomerase: A7J50_1678.
  Acetoacetate <=> Acetoacetyl-CoA. Succinyl-CoA + Acetoacetate <=> Succinate + Acetoacetyl-CoA (R00410, EC 2.8.3.5). Catalysed by 3-oxoacid CoA-transferase subunit A: A7J50_2155; 3-oxoacid CoA-transferase subunit B: A7J50_2154.
  Acetoacetate => Acetoacetyl-CoA. ATP + Acetoacetate + CoA <=> AMP + Diphosphate + Acetoacetyl-CoA (R01357, EC 6.2.1.16). Catalysed by acetoacetyl-CoA synthetase: A7J50_2390.
  L-Valine <=> 3-Methyl-2-oxobutanoic acid. L-Valine + 2-Oxoglutarate <=> 3-Methyl-2-oxobutanoic acid + L-Glutamate (R01214, EC 2.6.1.42). Catalysed by branched-chain amino acid aminotransferase: A7J50_3623.
  L-Valine <=> 3-Methyl-2-oxobutanoic acid. L-Valine + H2O + NAD+ <=> 3-Methyl-2-oxobutanoic acid + Ammonia + NADH + H+ (R01434, EC 1.4.1.9). Catalysed by leucine dehydrogenase: A7J50_1034.
  2-Methyl-3-oxopropanoate => Propanoyl-CoA. 2-Methyl-3-oxopropanoate + CoA + NAD+ <=> Propanoyl-CoA + CO2 + NADH + H+ (R00922, EC 1.2.1.27). Catalysed by malonate-semialdehyde dehydrogenase (acetylating) / methylmalonate-semialdehyde dehydrogenase: A7J50_0659, A7J50_3369, A7J50_4948.
  L-Isoleucine <=> (S)-3-Methyl-2-oxopentanoic acid. L-Isoleucine + 2-Oxoglutarate <=> (S)-3-Methyl-2-oxopentanoic acid + L-Glutamate (R02199, EC 2.6.1.42). Catalysed by branched-chain amino acid aminotransferase: A7J50_3623.
  L-3-Aminoisobutanoate <=> (S)-Methylmalonate semialdehyde. L-Alanine + (S)-Methylmalonate semialdehyde <=> Pyruvate + L-3-Aminoisobutanoate (R04187, EC 2.6.1.18). Catalysed by beta-alanine--pyruvate transaminase: A7J50_0658.
  L-3-Aminoisobutanoate <=> (S)-Methylmalonate semialdehyde. L-3-Aminoisobutanoate + 2-Oxoglutarate <=> (S)-Methylmalonate semialdehyde + L-Glutamate (R04188, EC 2.6.1.22). Catalysed by 4-aminobutyrate aminotransferase / (S)-3-amino-2-methylpropionate transaminase / 5-aminovalerate transaminase: A7J50_1126.

Modules complete in this genome
  Leucine degradation, leucine => acetoacetate + acetyl-CoA (M00036)
